Protein homeostasis > proteolysis > metallopeptidase activities > carboxypeptidase activities > M14-class carboxypeptidase (SOL)
Cardamine hirsuta, MapMan bin assignment (PLAZA 5.0)

Identifier: 19.4.5.7.2
Parent bin: Protein homeostasis > proteolysis > metallopeptidase activities > carboxypeptidase activities

Genes assigned to this bin (1):
- CARHR291100
